Hydrogen sulfide biosynthesis in Fusarium langsethiae

Class: Sulfur metabolism. Proteins placed by automatic annotation (unreviewed entries).

Sub-pathway: sulfite from sulfate
Step 1 of 3: sulfate adenylyltransferase (EC 2.7.7.4); adenylyl-sulfate kinase (EC 2.7.1.25). Genes: MET3 (FLAG1_04467, A0A0M9EZB6)
  sulfate + ATP + H(+) = adenosine 5'-phosphosulfate + diphosphate [RHEA:18133]
  adenosine 5'-phosphosulfate + ATP = 3'-phosphoadenylyl sulfate + ADP + H(+) [RHEA:24152]
Step 2 of 3: adenylyl-sulfate kinase (EC 2.7.1.25). Genes: FLAG1_01372 (A0A0M9F4I6)
  adenosine 5'-phosphosulfate + ATP = 3'-phosphoadenylyl sulfate + ADP + H(+) [RHEA:24152]
